# Cationic antimicrobial peptide (CAMP) resistance - Saccharobesus litoralis
KEGG pathway cate01503
Organism: Saccharobesus litoralis (Prokaryotes > Bacteria > other Gammaproteobacteria > Saccharobesus)
The steps and any description are KEGG's general ones. This genome's genes are matched to them by orthology.
Class: Human Diseases > Drug resistance: antimicrobial

Cationic antimicrobial peptides (CAMPs) play an important role in host defense against microbial infection and are key components of the innate immune response. These are found among all classes of life ranging from prokaryotes to humans. In addition to the natural peptides, thousands of synthetic variants have been produced. CAMPs weaken the integrity of the bacterial inner and outer membranes and subsequently kill bacterial cells. On the other hand, bacteria have developed a number of mechanisms against CAMPs. These resistance mechanisms include decreased affinity to CAMPs by substitution of anionic cell surface constituents with cationic molecules; biosynthesis and crosslinking of cell envelope components; external trapping mechanisms that bind or neutralize the CAMPs by direct secretion of proteins, or the release of CAMPs binding molecules from the host cell surface; membrane efflux pumps; and production of peptidases.

Interactions and regulation (reference wiring, genes placed by orthology)
- C2869_11930 [sapA] binds C2869_11925 [sapB].
- C2869_01380 [cpxA] activates C2869_01385 [cpxR].
- C2869_01385 [cpxR] induces expression of C2869_19780 [amiABC], C2869_12435 [degP], C2869_08995 [dsbA] and C2869_19330 [PPIA]/C2869_18205 [PPIA]/C2869_17050 [PPIA].
- C2869_11915 [sapD] binds C2869_11925 [sapB].
- C2869_11910 [sapF] binds C2869_11920 [sapC].
- C2869_12815 [acrA] binds C2869_17950 [tolC]/C2869_12790 [tolC].
- C2869_17710 [lpxA] activates KDO2-lipid A.

Genes
- C2869_11930: ABC transporter substrate-binding protein [K19226]
- C2869_11925: peptide ABC transporter permease [K19227]
- C2869_11920: peptide ABC transporter permease [K19228]
- C2869_11915: peptide ABC transporter ATP-binding protein [K19229]
- C2869_11910: peptide ABC transporter ATP-binding protein [K19230]
- C2869_01380: hypothetical protein [K07640; EC 2.7.13.3]
- C2869_01385: DNA-binding response regulator [K07662]
- C2869_19780: N-acetylmuramoyl-L-alanine amidase [K01448; EC 3.5.1.28]
- C2869_12435: serine protease [K04771; EC 3.4.21.107]
- C2869_08995: thiol:disulfide interchange protein DsbA/DsbL [K03673; EC 1.8.4.15]
- C2869_19330: peptidylprolyl isomerase [K03767; EC 5.2.1.8]
- C2869_18205: hypothetical protein [K03767; EC 5.2.1.8]
- C2869_17050: peptidylprolyl isomerase [K03767; EC 5.2.1.8]
- C2869_12815: efflux RND transporter periplasmic adaptor subunit [K03585]
- C2869_17950: outer membrane channel protein TolC [K12340]
- C2869_12790: hypothetical protein [K12340]
- C2869_17710: acyl-[acyl-carrier-protein]--UDP-N-acetylglucosamine O-acyltransferase [K00677; EC 2.3.1.129]
